Reproductive structure development

Organism: Cajanus cajan
Source: Plant Reactome R-CCA-9031669; GO: reproductive structure development (GO:0048608)

Inferred computationally, by protein orthology, from the curated rice pathway; names of forms and residue numbers follow that pathway's proteins.

Part of: Growth and developmental processes
Sub-pathways:
- Reproductive meristem phase change
- Flower development
- Inflorescence development
- Anther and pollen development
- Seed development

Participating genes (sub-pathways included) (156): C.cajan_00271, C.cajan_00301, C.cajan_00334, C.cajan_00401, C.cajan_00437, C.cajan_00455, C.cajan_00744, C.cajan_00962, C.cajan_01387, C.cajan_01446, C.cajan_01772, C.cajan_02047, C.cajan_02821, C.cajan_02909, C.cajan_02959, C.cajan_02973, C.cajan_02998, C.cajan_03658, C.cajan_03950, C.cajan_03998, C.cajan_04425, C.cajan_04755, C.cajan_05121, C.cajan_05324, C.cajan_05624, C.cajan_05677, C.cajan_05791, C.cajan_05797, C.cajan_05856, C.cajan_06002, C.cajan_06109, C.cajan_06321, C.cajan_06604, C.cajan_06862, C.cajan_06973, C.cajan_07020, C.cajan_07051, C.cajan_07132, C.cajan_07432, C.cajan_07689, C.cajan_08689, C.cajan_08957, C.cajan_09000, C.cajan_09030, C.cajan_09155, C.cajan_09220, C.cajan_09330, C.cajan_09392, C.cajan_09433, C.cajan_09544, C.cajan_09633, C.cajan_09835, C.cajan_10045, C.cajan_10234, C.cajan_10458, C.cajan_10459, C.cajan_10475, C.cajan_10578, C.cajan_10582, C.cajan_10605, C.cajan_10665, C.cajan_10678, C.cajan_10758, C.cajan_10798, C.cajan_11406, C.cajan_11852, C.cajan_12009, C.cajan_12636, C.cajan_12873, C.cajan_13347, C.cajan_13356, C.cajan_13530, C.cajan_13711, C.cajan_13964, C.cajan_14502, C.cajan_15601, C.cajan_15642, C.cajan_15681, C.cajan_16460, C.cajan_16830, C.cajan_17296, C.cajan_18625, C.cajan_18663, C.cajan_18722, C.cajan_18754, C.cajan_18909, C.cajan_19148, C.cajan_19352, C.cajan_19547, C.cajan_19667, C.cajan_19686, C.cajan_20131, C.cajan_21119, C.cajan_21133, C.cajan_21311, C.cajan_21533, C.cajan_22154, C.cajan_22435, C.cajan_22611, C.cajan_22666, C.cajan_23108, C.cajan_23240, C.cajan_23310, C.cajan_23420, C.cajan_23579, C.cajan_23947, C.cajan_24321, C.cajan_24362, C.cajan_24579, C.cajan_24724, C.cajan_24725, C.cajan_24759, C.cajan_25262, C.cajan_25489, C.cajan_26314, C.cajan_26670, C.cajan_26721, C.cajan_26850, C.cajan_26936, C.cajan_27138, C.cajan_27564, C.cajan_28326, C.cajan_28511, C.cajan_28641, C.cajan_29453, C.cajan_29751, C.cajan_30666, C.cajan_31328, C.cajan_31496, C.cajan_31775, C.cajan_32145, C.cajan_32438, C.cajan_33059, C.cajan_33151, C.cajan_33416, C.cajan_34434, C.cajan_34481, C.cajan_34849, C.cajan_35374, C.cajan_36072, C.cajan_36197, C.cajan_36319, C.cajan_37194, C.cajan_37607, C.cajan_37803, C.cajan_38164, C.cajan_39744, C.cajan_41384, C.cajan_41683, C.cajan_41685, C.cajan_41686, C.cajan_41930, C.cajan_41999, C.cajan_45737, C.cajan_47721, C.cajan_48437